MapMan bin: Multi-process regulation > pyrophosphate homeostasis > plastidial pyrophosphatase
Species: Lotus japonicus
Database: MapMan bin assignment (MapMan store resource 543)
Identifier: 27.7.2
Parent bin: Multi-process regulation > pyrophosphate homeostasis

Genes assigned to this bin (2):
- lotjagi1g1v0665200
- lotjagi6g1v0346300
